Fatty acid biosynthesis in Streptococcus viridans

Class: Lipid metabolism. Proteins placed by automatic annotation (unreviewed entries).

Member: beta-ketoacyl-[acyl-carrier-protein] synthase III (EC 2.3.1.180). Genes: fabH2 (NCTC3166_00444, A0A3S5DZ29)
  malonyl-[ACP] + acetyl-CoA + H(+) = 3-oxobutanoyl-[ACP] + CO2 + CoA [RHEA:12080]
Member: 3-oxoacyl-[acyl-carrier-protein] reductase (EC 1.1.1.100). Genes: fabG (NCTC3166_00449, A0A3S4PX59)
  a (3R)-hydroxyacyl-[ACP] + NADP(+) = a 3-oxoacyl-[ACP] + NADPH + H(+) [RHEA:17397]
Member: beta-ketoacyl-[acyl-carrier-protein] synthase I (EC 2.3.1.41); beta-ketoacyl-[acyl-carrier-protein] synthase II (EC 2.3.1.179). Genes: fabF (NCTC3166_00450, A0A3S4MR93)
  a fatty acyl-[ACP] + malonyl-[ACP] + H(+) = a 3-oxoacyl-[ACP] + holo-[ACP] + CO2 [RHEA:22836]
  (9Z)-hexadecenoyl-[ACP] + malonyl-[ACP] + H(+) = 3-oxo-(11Z)-octadecenoyl-[ACP] + holo-[ACP] + CO2 [RHEA:55040]
Other members. Genes: accB (NCTC3166_00451, A0A3S4LQS1), acp (NCTC3166_00046, A0A3S5DZ09), acpP (NCTC3166_00446, A0A447Z2X1)
